Pentose phosphate pathway in Rufibacter tibetensis 1351
Subsystem of EMBL GEMs Rufibacter tibetensis 1351, a genome-scale metabolic model of Rufibacter tibetensis 1351. It holds 11 reactions and 12 genes.
The model file names no subsystems; reactions are grouped by the subsystem or pathway that their identifiers have in BiGG, VMH, KEGG or MetaCyc, so a group may be only a fragment of its pathway.

- 2-Dehydro-3-deoxy-D-gluconate 6-phosphate → Glyceraldehyde 3-phosphate + Pyruvate in the cytosol. 2-dehydro-3-deoxy-phosphogluconate aldolase (EC 4.1.2.55), encoded by WP_062544622.1.
- Glyceraldehyde 3-phosphate + Sedoheptulose 7-phosphate ⇌ D-Erythrose 4-phosphate + D-Fructose 6-phosphate in the cytosol. Transaldolase (EC 2.2.1.2), encoded by WP_062544852.1.
- Sedoheptulose 1,7-bisphosphate ⇌ Dihydroxyacetone phosphate + D-Erythrose 4-phosphate in the cytosol. Sedoheptulose 1,7-bisphosphate D-glyceraldehyde-3-phosphate-lyase (EC 4.1.2.13), encoded by WP_062543537.1.
- D-Erythrose 4-phosphate + D-Xylulose 5-phosphate ⇌ D-Fructose 6-phosphate + Glyceraldehyde 3-phosphate in the cytosol. Transketolase (EC 2.2.1.1), encoded by WP_062545702.1 and WP_083470304.1.
- Alpha-D-Ribose 5-phosphate + D-Xylulose 5-phosphate ⇌ Glyceraldehyde 3-phosphate + Sedoheptulose 7-phosphate in the cytosol. Transketolase (EC 2.2.1.1), encoded by WP_062545702.1 and WP_083470304.1.
- ATP + Sedoheptulose 7-phosphate → ADP + H+ + Sedoheptulose 1,7-bisphosphate in the cytosol. Phosphofructokinase (s7p) (EC 2.7.1.11), encoded by WP_062545710.1.
- D-Glucose 6-phosphate + NADP+ ⇌ 6-phospho-D-glucono-1,5-lactone + H+ + NADPH in the cytosol. Glucose 6-phosphate dehydrogenase (EC 1.1.1.49), encoded by WP_062544711.1.
- 6-phospho-D-glucono-1,5-lactone + H2O → 6-Phospho-D-gluconate + H+ in the cytosol. 6-phosphogluconolactonase (EC 3.1.1.31), encoded by WP_062542740.1 or WP_062544712.1.
- 6-Phospho-D-gluconate + NADP+ → CO2 + NADPH + D-Ribulose 5-phosphate in the cytosol. Phosphogluconate dehydrogenase (EC 1.1.1.44), encoded by WP_062545999.1.
- D-Ribulose 5-phosphate ⇌ D-Xylulose 5-phosphate in the cytosol. Ribulose 5-phosphate 3-epimerase (EC 5.1.3.1), encoded by WP_062545213.1.
- Alpha-D-Ribose 5-phosphate ⇌ D-Ribulose 5-phosphate in the cytosol. Ribose-5-phosphate isomerase (EC 5.3.1.6), encoded by WP_062543479.1.